One subsystem of EMBL GEMs Bifidobacterium cuniculi LMG 10738, a genome-scale metabolic model of Bifidobacterium cuniculi LMG 10738: 22 reactions and 13 genes.
The model file names no subsystems; reactions are grouped by the subsystem or pathway that their identifiers have in BiGG, VMH, KEGG or MetaCyc, so a group may be only a fragment of its pathway.

1. Homoserine O trans acetylase, EC 2.3.1.31
   Acetyl-CoA + L-Homoserine ⇌ Coenzyme A + O Acetyl L homoserine  (cytosol)
   Genes: WP_033515043.1 or WP_033517585.1

2. O acetylhomoserine  thiol  lyase, EC 2.5.1.49
   Hydrogen sulfide + O Acetyl L homoserine → Acetate + H+ + L-Homocysteine  (cytosol)
   Genes: WP_033515043.1 or WP_033516087.1 or WP_033516346.1 or WP_033516347.1

3. Adenosylhomocysteinase, EC 3.3.1.1
   S-Adenosyl-L-homocysteine + H2O ⇌ Adenosine + L-Homocysteine  (cytosol)

4. Methionine synthase, EC 2.1.1.13
   5-Methyltetrahydrofolate + L-Homocysteine → H+ + L-Methionine + 5,6,7,8-Tetrahydrofolate  (cytosol)
   Genes: WP_033516211.1

5. Methionine adenosyltransferase, EC 2.5.1.6
   ATP + H2O + L-Methionine → S-Adenosyl-L-methionine + Phosphate + Diphosphate  (cytosol)
   Genes: WP_033515860.1

6. Cytosine 5 methyltransferase, EC 2.1.1.37
   S-Adenosyl-L-methionine + Cytosine ⇌ S-Adenosyl-L-homocysteine + H+ + 5-Methylcytosine  (cytosol)
   Genes: WP_033515348.1

7. S-adenosylhomocysteine nucleosidase, EC 3.2.2.9
   S-Adenosyl-L-homocysteine + H2O → Adenine + S-Ribosyl-L-homocysteine  (cytosol)
   Genes: WP_033514957.1

8. S-ribosylhomocysteine cleavage enzyme, EC 4.4.1.21
   S-Ribosyl-L-homocysteine → 4,5-dihydroxy-2,3-pentanedione + L-Homocysteine  (cytosol)
   Genes: WP_033516337.1

9. 4,5-dihydroxy-2,3-pentanedione cyclization (spontaneous)
   4,5-dihydroxy-2,3-pentanedione → (2R,4S)-2-methyl-2,4-dihydroxydihydrofuran-3-one  (cytosol)
   Genes: none (spontaneous)

10. (2R,4S)-2-methyl-2,3,3,4-tetrahydroxytetrahydrofuran synthesis (spontaneous)
   H2O + (2R,4S)-2-methyl-2,4-dihydroxydihydrofuran-3-one → (2R,4S)-2-methyl-2,3,3,4-tetrahydroxytetrahydrofuran  (cytosol)
   Genes: none (spontaneous)

11. METS, EC 2.1.1.13
   5-Methyltetrahydrofolate + L-Homocysteine → L-Methionine + 5,6,7,8-Tetrahydrofolate  (cytosol)
   Genes: WP_033516211.1

12. Methionine oxidation (spontaneous)
   Hydrogen peroxide + L-Methionine → H2O + L-Methionine Sulfoxide  (cytosol)
   Genes: none (spontaneous)

13. L-methionine-S-oxide reductase, EC 1.8.4.14
   L-Methionine Sulfoxide + Reduced thioredoxin → H2O + L-Methionine + Oxidized thioredoxin  (cytosol)
   Genes: WP_033515455.1 or (WP_033515455.1 and WP_033518829.1)

14. Methionine oxidation 2 (spontaneous)
   Hydrogen peroxide + L-Methionine → H2O + L-methionine-R-sulfoxide  (cytosol)
   Genes: none (spontaneous)

15. L-methionine-R-sulfoxide reductase, EC 1.8.4.14
   L-methionine-R-sulfoxide + Reduced thioredoxin → H2O + L-Methionine + Oxidized thioredoxin  (cytosol)
   Genes: WP_033515455.1

16. Metb1, EC 2.5.1.48
   L-Cysteine + O Acetyl L homoserine → Acetate + L-Cystathionine + H+  (cytosol)
   Genes: WP_033516347.1

17. Cystathionine g lyase, EC 4.4.1.1
   L-Cystathionine + H2O → 2-Oxobutanoate + L-Cysteine + Ammonium  (cytosol)
   Genes: WP_033516347.1

18. O-succinylhomoserine lyase (L-cysteine), EC 2.5.1.48
   L-Cysteine + O-Succinyl-L-homoserine → L-Cystathionine + H+ + Succinate  (cytosol)
   Genes: WP_033515043.1 or WP_033516347.1

19. Cystathionine b-lyase, EC 4.4.1.8
   L-Cystathionine + H2O → L-Homocysteine + Ammonium + Pyruvate  (cytosol)
   Genes: WP_033515043.1 or WP_033516347.1 or WP_033517196.1

20. Homoserine O-succinyltransferase, EC 2.3.1.46
   L-Homoserine + Succinyl-CoA → Coenzyme A + O-Succinyl-L-homoserine  (cytosol)
   Genes: WP_033517585.1

21. O-succinylhomoserine lyase (H2S), EC 2.5.1.48
   Hydrogen sulfide + O-Succinyl-L-homoserine → H+ + L-Homocysteine + Succinate  (cytosol)
   Genes: WP_033515043.1 or WP_033516347.1

22. O succinylhomoserine lyase  elimination   reversible, EC 4.2.99.9
   H2O + O-Succinyl-L-homoserine → 2-Oxobutanoate + H+ + Ammonium + Succinate  (cytosol)
   Genes: WP_033516347.1

Subsystem: Methionine Metabolism